# Exopolysaccharide biosynthesis - Streptococcus ilei I-P16
KEGG pathway sip00543
Organism: Streptococcus ilei I-P16 (Prokaryotes > Bacteria > Bacilli > Streptococcus)
The steps and any description are KEGG's general ones. This genome's genes are matched to them by orthology.
Class: Metabolism > Glycan biosynthesis and metabolism

Extracellular polysaccharides or exopolysaccharides (EPS) are diverse macromolecules synthesized by microorganisms and secreted into the surrounding environment. Major parts of biofilms for bacterial communities are formed by exopolysaccharides, such as colonic acid, alginate, Psl polysaccharide, poly-N-acetyl-glucosamine and vibrio polysaccharide. Other examples of EPSs include amylovoran and stewartan in plant-pathogenic bacteria, as well as industrially used xanthan.

Genes:
- N597_01075: UDP-N-acetylglucosamine:UDP-P N-acetylglucosaminyl-1-P transferase [K02851; EC 2.7.8.33, 2.7.8.35]
- N597_07750: serine acetyltransferase [K00640; EC 2.3.1.30]
